ZNF346
Organism: Homo sapiens
Evidence: text mining, prediction, high-throughput screens or automatic expansion of pathway diagrams; not curated as such by hand
Identifier: Q9UL40
Protein name: Zinc finger protein 346

Text-mined or predicted regulation:
- TP53 (Cellular tumor antigen p53) induces transcription of ZNF346 [ExTRI; PMID 16931621]
- Transcription factors without a cited paper, each regulates transcription of ZNF346: BRCA1, ZBTB33 [ENCODE-proximal]; CEBPA, CTCF, E2F1, EGR1, ESR1, FOXA1, TFAP2C [PAZAR, DoRothEA confidence D]